Glycine, serine and threonine metabolism in Bacillus dielmoensis
Subsystem of EMBL GEMs Bacillus dielmoensis, a genome-scale metabolic model of Bacillus dielmoensis. It holds 3 reactions and 5 genes.
The model file names no subsystems; reactions are grouped by the subsystem or pathway that their identifiers have in BiGG, VMH, KEGG or MetaCyc, so a group may be only a fragment of its pathway.

1. Betaine-aldehyde dehydrogenase (BETALDHx), EC 1.2.1.8
   Betaine aldehyde + H2O + Nicotinamide adenine dinucleotide => Glycine betaine + 2 H+ + Nicotinamide adenine dinucleotide - reduced  (cytosol)
   Genes: WP_042454085.1 or WP_042459499.1

2. L-cysteine (CYS), EC 4.2.1.22
   Hydrogen sulfide + L-Serine => L-Cysteine + H2O  (cytosol)
   Genes: WP_042457952.1

3. Glycine-cleavage complex (GCCa), EC 1.4.4.2
   Glycine + H+ + Lipoylprotein => CO2 + S Aminomethyldihydrolipoylprotein  (cytosol)
   Genes: WP_042458330.1 and WP_042458332.1

Genes: WP_042454085.1, WP_042459499.1, WP_042457952.1, WP_042458330.1, WP_042458332.1